MapMan bin: Cellular respiration > pyruvate oxidation > mitochondrial pyruvate dehydrogenase complex > component E1 heterodimer > subunit alpha
Species: Ananas comosus
Database: MapMan bin assignment (PLAZA 5.0)
Identifier: 2.2.1.1.1
Parent bin: Cellular respiration > pyruvate oxidation > mitochondrial pyruvate dehydrogenase complex > component E1 heterodimer

Genes assigned to this bin (2):
- Aco002942
- LOC109703681 (pyruvate dehydrogenase E1 component subunit alpha-1, mitochondrial-like)
